# Photosynthesis > photophosphorylation > chlororespiration > NADH dehydrogenase-like (NDH) complex > electron donor-binding subcomplex E

Organism: Lolium perenne
Source: MapMan bin assignment (PLAZA 5.0)

Photosynthesis > photophosphorylation > chlororespiration > NADH dehydrogenase-like (NDH) complex > electron donor-binding subcomplex E > component NdhS (1):
- V3.Lp_chr6_0G1432

Photosynthesis > photophosphorylation > chlororespiration > NADH dehydrogenase-like (NDH) complex > electron donor-binding subcomplex E > component NdhT (1):
V3.Lp_chr4_0G11016

Photosynthesis > photophosphorylation > chlororespiration > NADH dehydrogenase-like (NDH) complex > electron donor-binding subcomplex E > component NdhU (1):
V3.Lp_chr5_0G5568

Photosynthesis > photophosphorylation > chlororespiration > NADH dehydrogenase-like (NDH) complex > electron donor-binding subcomplex E > component NdhV (1):
- V3.Lp_chr2_0G5204

Identifier: 1.1.8.1.5
Parent bin: Photosynthesis > photophosphorylation > chlororespiration > NADH dehydrogenase-like (NDH) complex
Child terms with annotated genes: Photosynthesis > photophosphorylation > chlororespiration > NADH dehydrogenase-like (NDH) complex > electron donor-binding subcomplex E > component NdhS (1); Photosynthesis > photophosphorylation > chlororespiration > NADH dehydrogenase-like (NDH) complex > electron donor-binding subcomplex E > component NdhT (1); Photosynthesis > photophosphorylation > chlororespiration > NADH dehydrogenase-like (NDH) complex > electron donor-binding subcomplex E > component NdhU (1); Photosynthesis > photophosphorylation > chlororespiration > NADH dehydrogenase-like (NDH) complex > electron donor-binding subcomplex E > component NdhV (1)
